Protein homeostasis > protein quality control > cytosolic  Hsp70 chaperone system > co-chaperone (Hsp40)
Tarenaya hassleriana, MapMan bin assignment (PLAZA 5.0)

Identifier: 19.1.5.2
Parent bin: Protein homeostasis > protein quality control > cytosolic  Hsp70 chaperone system

Genes assigned to this bin (16):
THA.LOC104799218, THA.LOC104799737, THA.LOC104800503, THA.LOC104805893, THA.LOC104807748, THA.LOC104810939, THA.LOC104812029, THA.LOC104812063, THA.LOC104814512, THA.LOC104815042, THA.LOC104816976, THA.LOC104818244, THA.LOC104819822, THA.LOC104823294, THA.LOC104824688, THA.LOC104827051
